Protein glycosylation in Pyrodictium occultum

Class: Protein modification. Proteins placed by automatic annotation (unreviewed entries).

Other members. Genes: CF15_05825 (A0A0V8RW17)
